Pyruvate metabolism in Aerococcus sanguinicola CCUG43001
Subsystem of EMBL GEMs Aerococcus sanguinicola CCUG43001, a genome-scale metabolic model of Aerococcus sanguinicola CCUG43001. It holds 9 reactions and 7 genes.
The model file names no subsystems; reactions are grouped by the subsystem or pathway that their identifiers have in BiGG, VMH, KEGG or MetaCyc, so a group may be only a fragment of its pathway.

1. Acetate kinase, EC 2.7.2.15
   Acetate + ATP <=> Acetyl phosphate + ADP  (cytosol)
   Genes: AWM72_RS00810 [WP_067971778_1]

2. Phosphotransacetylase, EC 2.3.1.8
   Acetyl-CoA + Phosphate <=> Acetyl phosphate + CoA  (cytosol)
   Genes: pta [WP_067975744_1]

3. D-Lactaldehyde NAD+ oxidoreductase (glutathione-formylating)
   Reduced glutathione + D-Lactaldehyde + NAD+ <=> H+ + (R)-S-Lactoylglutathione + NADH  (cytosol)
   Genes: AWM72_RS03030 [WP_067972958_1]

4. D-lactate dehydrogenase, EC 1.1.1.28
   D-Lactate + NAD+ <=> H+ + NADH + Pyruvate  (cytosol)
   Genes: AWM72_RS06705 [WP_067975164_1]

5. Pyruvate formate lyase, EC 2.3.1.54
   CoA + Pyruvate => Acetyl-CoA + Formate  (cytosol)
   Genes: pflB [WP_067975894_1]

6. Oxaloacetate decarboxylase, EC 4.1.1.3
   H+ + Oxaloacetate => CO2 + Pyruvate  (cytosol)
   Genes: AWM72_RS00855 [WP_067971809_1]

7. Oxaloacetate decarboxylase sodium pump
   H+ [cytosol] + 2 Sodium [cytosol] + Oxaloacetate [cytosol] => CO2 [cytosol] + Pyruvate [cytosol] + 2 Sodium [periplasm]

8. Alcohol dehydrogenase  reverse rxn  acetaldehyde   ethanol, EC 1.1.1.71
   Acetaldehyde + H+ + NADH => Ethanol + NAD+  (cytosol)
   Genes: adhP [WP_067974093_1]

9. Alcohol dehydrogenase (ethanol), EC 1.1.1.71
   Ethanol + NAD+ <=> Acetaldehyde + H+ + NADH  (cytosol)
   Genes: AWM72_RS03030 [WP_067972958_1] or adhP [WP_067974093_1]